Geraniol degradation in Caloranaerobacter azorensis H53214
Subsystem of Caloranaerobacter_azorensis_H53214_SEED_model (LuisSoares/MMinte), a genome-scale metabolic model of Caloranaerobacter azorensis H53214. It holds 3 reactions and 2 genes.
The model file names no subsystems; reactions are grouped by the subsystem or pathway that their identifiers have in BiGG, VMH, KEGG or MetaCyc, so a group may be only a fragment of its pathway.

1. rxn07875, EC 1.2.1.-, 1.2.1.86
   H2O + NAD + Geranial <-> NADH + 2 H+ + Geranic acid  (cytosol_0)
   Genes: fig|1156417.3.peg.2248 or RefSeq.1156417.3.AZTB01000086.CDS.2378.3370.fwd

2. rxn07876, EC 1.2.1.-
   H2O + NAD + (R)-(+)-Citronellal <-> NADH + 2 H+ + Citronellate  (cytosol_0)
   Genes: fig|1156417.3.peg.2248 or RefSeq.1156417.3.AZTB01000086.CDS.2378.3370.fwd

3. rxn07885, EC 1.2.1.-
   H2O + NAD + (S)-(-)-Citronellal <-> NADH + 2 H+ + Citronellate  (cytosol_0)
   Genes: fig|1156417.3.peg.2248 or RefSeq.1156417.3.AZTB01000086.CDS.2378.3370.fwd

Genes: fig|1156417.3.peg.2248, RefSeq.1156417.3.AZTB01000086.CDS.2378.3370.fwd